Tricarboxylic acid cycle in Desulfofundulus thermobenzoicus

Class: Carbohydrate metabolism. Proteins placed by automatic annotation (unreviewed entries).

Sub-pathway: succinate from succinyl-CoA (ligase route)
Step 1 of 1: succinate--CoA ligase (ADP-forming) (EC 6.2.1.5); succinate--CoA ligase (GDP-forming) (EC 6.2.1.4). Genes: sucC (GFC01_08995, A0A6N7ISG6), sucD (GFC01_09000, A0A6N7ITH8)
  succinate + ATP + CoA = succinyl-CoA + ADP + phosphate [RHEA:17661]
  GTP + succinate + CoA = succinyl-CoA + GDP + phosphate [RHEA:22120]

Not placed at a step:
Other members. Genes: GFC01_12885 (A0A6N7IST3), GFC01_12800 (A0A6N7IUJ5), GFC01_12900 (A0A6N7IUL8)
